Cell cycle organisation > mitosis and meiosis > metaphase to anaphase transition > Anaphase-Promoting Complex/Cyclosome (APC/C)-dependent ubiquitination > APC/C E3 ubiquitin protein ligase complex > platform subcomplex > component APC5
Davidia involucrata, MapMan bin assignment (PLAZA 5.0)

Identifier: 13.3.3.1.1.1.3
Parent bin: Cell cycle organisation > mitosis and meiosis > metaphase to anaphase transition > Anaphase-Promoting Complex/Cyclosome (APC/C)-dependent ubiquitination > APC/C E3 ubiquitin protein ligase complex > platform subcomplex

Genes assigned to this bin (1):
- Dinv03683
